AGORA2 Lactobacillus paracasei subsp paracasei Lpp46: Fatty acid oxidation
Organism: Lactobacillus paracasei subsp paracasei Lpp46
11 reactions and 10 genes.
Reactions are grouped by the subsystem they have in other AGORA2 strains.

1. acetyl-CoA C-acyltransferase (butanoyl-CoA) (r), EC 2.3.1.16
   Acetyl-CoA + Butanoyl-CoA <-> 3-Oxohexanoyl-CoA + CoA  (cytoplasm)
   Genes: LPP46_RS00625 or WP_013245837.1 or LPP46_RS00625

2. acetyl-CoA C-acyltransferase (hexanoyl-CoA) (r), EC 2.3.1.16
   Acetyl-CoA + Hexanoyl-CoA (n-C6:0CoA) <-> 3-Oxooctanoyl-CoA + CoA  (cytoplasm)
   Genes: LPP46_RS00625 or WP_013245837.1

3. acetyl-CoA C-acyltransferase (octanoyl-CoA) (r), EC 2.3.1.16
   Acetyl-CoA + Octanoyl-CoA (n-C8:0CoA) <-> 3-Oxodecanoyl-CoA + CoA  (cytoplasm)
   Genes: WP_013245837.1 or LPP46_RS00625

4. acetyl-CoA C-acyltransferase (decanoyl-CoA) (r), EC 2.3.1.16
   Acetyl-CoA + Decanoyl-CoA (n-C10:0CoA) <-> 3-Oxododecanoyl-CoA + CoA  (cytoplasm)
   Genes: LPP46_RS00625 or WP_013245837.1

5. acetyl-CoA C-acyltransferase (dodecanoyl-CoA) (r), EC 2.3.1.16
   Acetyl-CoA + Dodecanoyl-CoA (n-C12:0CoA) <-> 3-Oxotetradecanoyl-CoA + CoA  (cytoplasm)
   Genes: LPP46_RS00625 or WP_013245837.1

6. acetyl-CoA C-acyltransferase (tetradecanoyl-CoA) (r), EC 2.3.1.16
   Acetyl-CoA + Tetradecanoyl-CoA (n-C14:0CoA) <-> 3-oxopalmitoyl-CoA(4-) + CoA  (cytoplasm)
   Genes: LPP46_RS00625 or WP_013245837.1

7. O-Acylcarnitine acylhydrolase
   H2O + O-Acylcarnitine <-> R total + L-Carnitine + H+  (cytoplasm)
   Genes: LPP46_RS03120 or WP_016386711.1

8. Acetyl Coenzyme A Carboxylase, EC 6.4.1.2
   Acetyl-CoA + ATP + Bicarbonate -> ADP + H+ + Malonyl-CoA + phosphate  (cytoplasm)
   Genes: LPP46_RS02080

9. Malonyl Coenzyme A-Acp Transacylase, EC 2.3.1.85
   acyl carrier protein + Malonyl-CoA <-> CoA + Malonyl-[acyl-carrier protein]  (cytoplasm)
   Genes: LPP46_RS03320

10. Acetyl Coenzyme A Acp Transacylase, EC 2.3.1.38
   acyl carrier protein + Acetyl-CoA <-> Acetyl-ACP + CoA  (cytoplasm)
   Genes: LPP46_RS03305 and LPP46_RS03330

11. Palmitoyl-CoA:retinol O-acyltransferase
   O2 + Palmitoyl-CoA (n-C16:0CoA) + All-trans-Retinol -> Retinyl Palmitate + CoA + H2O  (cytoplasm)
   Genes: WP_003578382.1 or LPP46_RS10960

Genes: LPP46_RS00625, WP_013245837.1, LPP46_RS03120, WP_016386711.1, LPP46_RS02080, LPP46_RS03305, LPP46_RS03330, LPP46_RS03320, WP_003578382.1, LPP46_RS10960